A KEGG organism pathway
Organism: Yersinia mollaretii (Prokaryotes > Bacteria > Enterobacteria > Yersinia)
Derived from the reference map by orthology, which does not show that the pathway is active here.

Reactions
1-Hydroxymethylnaphthalene => 1-Naphthaldehyde. 1-Hydroxymethylnaphthalene + NAD+ <=> 1-Naphthaldehyde + NADH + H+ (R06917, EC 1.1.1.1). Catalysed by S-(hydroxymethyl)glutathione dehydrogenase / alcohol dehydrogenase: HRD69_12730; acetaldehyde dehydrogenase / alcohol dehydrogenase: adhE (HRD69_15045).
(2-Naphthyl)methanol => 2-Naphthaldehyde. (2-Naphthyl)methanol + NAD+ <=> 2-Naphthaldehyde + NADH + H+ (R06927, EC 1.1.1.1). Catalysed by S-(hydroxymethyl)glutathione dehydrogenase / alcohol dehydrogenase: HRD69_12730; acetaldehyde dehydrogenase / alcohol dehydrogenase: adhE.

The pathway described above: Naphthalene degradation - Yersinia mollaretii
KEGG pathway ymo00626
Class: Metabolism > Xenobiotics biodegradation and metabolism
